Fatty acid biosynthesis in Ancylobacter aquaticus

Class: Lipid metabolism. Proteins placed by automatic annotation (unreviewed entries).

Member: enoyl-[acyl-carrier-protein] reductase (NADH) (EC 1.3.1.9). Genes: EV667_0785 (A0A4R1I5R4), EV667_0803 (A0A4R1I9U0)
  a 2,3-saturated acyl-[ACP] + NAD(+) = a (2E)-enoyl-[ACP] + NADH + H(+) [RHEA:10240]
Member: beta-ketoacyl-[acyl-carrier-protein] synthase III (EC 2.3.1.180). Genes: fabH (EV667_2244, A0A4R1I2S9)
  malonyl-[ACP] + acetyl-CoA + H(+) = 3-oxobutanoyl-[ACP] + CO2 + CoA [RHEA:12080]
Member: 3-hydroxyacyl-[acyl-carrier-protein] dehydratase (EC 4.2.1.59); trans-2-decenoyl-[acyl-carrier-protein] isomerase (EC 5.3.3.14). Genes: fabA (EV667_0783, A0A4R1I9S5)
  a (3R)-hydroxyacyl-[ACP] = a (2E)-enoyl-[ACP] + H2O [RHEA:13097]
  (3R)-hydroxydecanoyl-[ACP] = (2E)-decenoyl-[ACP] + H2O [RHEA:41860]
  (2E)-decenoyl-[ACP] = (3Z)-decenoyl-[ACP] [RHEA:23568]
Member: 3-oxoacyl-[acyl-carrier-protein] reductase (EC 1.1.1.100). Genes: EV667_1717 (A0A4V2PKA1)
  a (3R)-hydroxyacyl-[ACP] + NADP(+) = a 3-oxoacyl-[ACP] + NADPH + H(+) [RHEA:17397]
Member: beta-ketoacyl-[acyl-carrier-protein] synthase I (EC 2.3.1.41); beta-ketoacyl-[acyl-carrier-protein] synthase II (EC 2.3.1.179). Genes: EV667_1719 (A0A4R1I931)
  a fatty acyl-[ACP] + malonyl-[ACP] + H(+) = a 3-oxoacyl-[ACP] + holo-[ACP] + CO2 [RHEA:22836]
  (9Z)-hexadecenoyl-[ACP] + malonyl-[ACP] + H(+) = 3-oxo-(11Z)-octadecenoyl-[ACP] + holo-[ACP] + CO2 [RHEA:55040]
Other members. Genes: acpP (EV667_1718, A0A4R1I842), EV667_1766 (A0A4R1IBX2)
